Glutathione biosynthesis in Novosphingobium mathurense

Class: Sulfur metabolism. Proteins placed by automatic annotation (unreviewed entries).

Sub-pathway: glutathione from L-cysteine and L-glutamate
Step 2 of 2: glutathione synthase (EC 6.3.2.3). Genes: gshB (SAMN06295987_101754, A0A1U6GX32)
  gamma-L-glutamyl-L-cysteine + glycine + ATP = glutathione + ADP + phosphate + H(+) [RHEA:13557]
